Glutamine biosynthesis in Marinagarivorans cellulosilyticus GE09

Genome GCF_021655555.1 (Gammaproteobacteria); 5 of 6 orthologous groups present.

- GlnA, Glutamine synthetase (COG0174; EC 6.3.1.2): MARGE09_RS01315 (WP_236985566.1, 468 aa)
  L-glutamate + NH4(+) + ATP = L-glutamine + ADP + phosphate + H(+)
- GltB1, Glutamate synthase domain 1 (COG0067; EC 1.4.1.13): MARGE09_RS01395 (WP_236985582.1, 1482 aa)
  2 L-glutamate + NADP(+) = L-glutamine + 2-oxoglutarate + NADPH + H(+)
- GltB2, Glutamate synthase domain 2 (COG0069; EC 1.4.1.13): MARGE09_RS01395 (WP_236985582.1, 1482 aa), MARGE09_RS03015 (WP_236985878.1, 501 aa)
  2 L-glutamate + NADP(+) = L-glutamine + 2-oxoglutarate + NADPH + H(+)
- GltB3, Glutamate synthase domain 3 (COG0070; EC 1.4.1.13): MARGE09_RS01395 (WP_236985582.1, 1482 aa)
  2 L-glutamate + NADP(+) = L-glutamine + 2-oxoglutarate + NADPH + H(+)
- GltD, NADPH-dependent glutamate synthase small chain (COG0493; EC 1.4.1.13): MARGE09_RS01400 (WP_236985583.1, 472 aa)
  2 L-glutamate + NADP(+) = L-glutamine + 2-oxoglutarate + NADPH + H(+)
Not found in this genome: GdhA (COG0334)
